AMP biosynthesis via salvage pathway in Allobogoriella caseilytica

Class: Purine metabolism. Proteins placed by automatic annotation (unreviewed entries).

Sub-pathway: AMP from ADP
Step 1 of 1: adenylate kinase (EC 2.7.4.3). Genes: adk (EDD31_1932, A0A3N2BE99)
  AMP + ATP = 2 ADP [RHEA:12973]

Sub-pathway: AMP from adenine
Step 1 of 1: adenine phosphoribosyltransferase (EC 2.4.2.7). Genes: apt (EDD31_2735, A0A3N2BGF9)
  AMP + diphosphate = 5-phospho-alpha-D-ribose 1-diphosphate + adenine [RHEA:16609]
